A KEGG organism pathway
Organism: Saccharomonospora viridis (Prokaryotes > Bacteria > Actinomycetota > Saccharomonospora)
Genes are placed on KEGG's reference pathway by orthology. The organism may not use every step.

Reaction sequence 1 (genes listed for only part of it)
Step 1: D-Glucose 1-phosphate => dTDP-glucose. dTTP + D-Glucose 1-phosphate <=> Diphosphate + dTDP-glucose (R02328, EC 2.7.7.24). Catalysed by glucose-1-phosphate thymidylyltransferase: Svir_03410.
Step 2: dTDP-glucose => dTDP-4-oxo-6-deoxy-D-glucose. dTDP-glucose <=> dTDP-4-oxo-6-deoxy-D-glucose + H2O (R06513, EC 4.2.1.46). Catalysed by dTDP-glucose 4,6-dehydratase: Svir_06090, Svir_11280.
Step 3: dTDP-4-oxo-6-deoxy-D-glucose => dTDP-4-dehydro-beta-L-rhamnose. Reaction R06514. No gene is listed for this step.
Step 4: dTDP-4-dehydro-beta-L-rhamnose => dTDP-L-rhamnose. dTDP-L-rhamnose + NADP+ <=> dTDP-4-dehydro-beta-L-rhamnose + NADPH + H+ (R02777, EC 1.1.1.133). Catalysed by dTDP-4-dehydrorhamnose reductase: Svir_06100.

Further reactions
- D-Glucose 6-phosphate <=> 1D-myo-Inositol 3-phosphate (R07324, EC 5.5.1.4). Catalysed by myo-inositol-1-phosphate synthase: Svir_39310, Svir_11090.
- 1D-myo-Inositol 3-phosphate => myo-Inositol. 1D-myo-Inositol 3-phosphate + H2O <=> myo-Inositol + Orthophosphate (R01187, EC 3.1.3.25). Catalysed by myo-inositol-1(or 4)-monophosphatase: Svir_24310, Svir_30310.
- D-Glucose => D-Glucose 6-phosphate. ATP + D-Glucose <=> ADP + D-Glucose 6-phosphate (R00299, EC 2.7.1.2). Catalysed by glucokinase: Svir_16630, Svir_24860.

Compounds on the reference map, across all species
D-Glucose; D-Glucose 6-phosphate; D-Glucose 1-phosphate; myo-Inositol; Streptomycin; dTDP-4-dehydro-beta-L-rhamnose; 2,4,6/3,5-Pentahydroxycyclohexanone; dTDP-glucose; Streptidine 6-phosphate; Streptomycin 6-phosphate; 1-Amino-1-deoxy-scyllo-inositol; Dihydrostreptomycin 6-phosphate; 1-Amino-1-deoxy-scyllo-inositol 4-phosphate; 1-Guanidino-1-deoxy-scyllo-inositol 4-phosphate; 1D-1-Guanidino-3-amino-1,3-dideoxy-scyllo-inositol; dTDP-L-rhamnose; dTDP-L-dihydrostreptose; 1D-myo-Inositol 3-phosphate; 1-Guanidino-1-deoxy-scyllo-inositol; 1D-1-Guanidino-1-deoxy-3-dehydro-scyllo-inositol; O-(1->4)-alpha-L-Dihydrostreptosyl-streptidine 6-phosphate; NDP-N-methyl-L-glucosamine; N1-Amidinostreptamine 6-phosphate; dTDP-4-oxo-6-deoxy-D-glucose

The pathway described above: Streptomycin biosynthesis - Saccharomonospora viridis
KEGG pathway svi00521
Class: Metabolism > Biosynthesis of other secondary metabolites

Streptomycin is an aminocyclitol-aminoglycoside antibiotic produced by Streptomyces griseus. Streptomycin consists of aminocyclitol (streptidine), 6-deoxyhexose (streptose), and N-methyl-L-glucosamine moieties, which are formed by independent biosynthetic pathways. All of the moieties are derived from D-glucose. The streptidine moiety is synthesized via myo-inositol, which is then oxidized at C-1 and transaminated to give scyllo-inosamine. After phosphorylation, the compound is transamidinated by arginine. The same procedure is repeated at the C-3 position. The streptose moiety is made from D-glucose via a dTDP-glucose pathway. The exact biosynthetic route for the N-methyl-L-glucosamine moiety is unknown, though the biosynthetic gene cluster have been proposed.

Related pathways
- Polyketide sugar unit biosynthesis
